Organism: Winslowiella iniecta. Proteins placed by automatic annotation (unreviewed entries).

Sub-pathway: D-glyceraldehyde 3-phosphate and acetaldehyde from 2-deoxy-alpha-D-ribose 1-phosphate
Step 2 of 2: deoxyribose-phosphate aldolase (EC 4.1.2.4). Genes: deoC (NG42_19820, A0A0L7T5A3)
  2-deoxy-D-ribose 5-phosphate = D-glyceraldehyde 3-phosphate + acetaldehyde [RHEA:12821]

Pathway: 2-deoxy-D-ribose 1-phosphate degradation (carbohydrate degradation) in Winslowiella iniecta.
